Organism: Rattus norvegicus (translated from human by orthology)

Regulation collected from pathway and interaction resources:
Phosphorylation at Ser1084 by Cdk1 [PhosphoSite, Sparser; PMID 25445790]
Phosphorylation at Ser1459 by Cdk1 [PhosphoSite]; A0A8I6A6S0 [PhosphoSite]; A6K295 [PhosphoSite]
Phosphorylation at Ser1630 by Cdk1 [HPRD, PhosphoSite, phosphoELM]
Phosphorylation at Ser2144 by A0A8I6A2T9 [HPRD, KEA, PhosphoSite, REACH, SIGNOR, Sparser, phosphoELM; PMID 12198493, 15024089, 18088087, 18201775, 18598695, 23246867, 24278701, 25472536, 26009991, 30568657]; Stk38l [REACH, SIGNOR, Sparser; PMID 30568657, 33330471, 34207234]; Prkaca [HPRD, KEA, PhosphoSite, SIGNOR, phosphoELM; PMID 15024089, 15228085]; Rps6ka1 [HPRD, KEA, PhosphoSite, SIGNOR, phosphoELM; PMID 12198493, 15024089]; Rps6ka3 [HPRD, KEA, PhosphoSite, phosphoELM; PMID 12198493, 15024089]; Rps6ka2 [HPRD, KEA, PhosphoSite, phosphoELM; PMID 12198493, 15024089]; Ppp3ca [KEA, SIGNOR; PMID 15024089, 16442073]; Ppp3cb [SIGNOR; PMID 16442073]; Ppp3cc [SIGNOR; PMID 16442073]; Ppp3r1 [SIGNOR; PMID 16442073]; A0A8I6A6S0 [PhosphoSite]; A6K295 [PhosphoSite]; Akt1 [PhosphoSite]; Rps6ka5 [HPRD, PhosphoSite, phosphoELM]; Rps6ka4 [HPRD, PhosphoSite, phosphoELM]; Rps6ka6 [HPRD, PhosphoSite, phosphoELM]; Rskr [HPRD, PhosphoSite, phosphoELM]
Phosphorylation at Thr2328 by Prkaca [KEA; PMID 17564427]
Phosphorylation at Ser2515 by Camk2g [HPRD, KEA, PhosphoSite, SIGNOR, phosphoELM; PMID 11290523]; Camk2a [HPRD, KEA, PhosphoSite, phosphoELM; PMID 11290523]; A6IKR9 [KEA; PMID 11290523]
Phosphorylation at Ser2607 by Prkaca [KEA; PMID 17564427]

Target: C0JPT7
Identifier: C0JPT7